A KEGG organism pathway
Organism: Bradyrhizobium genosp. P (Prokaryotes > Bacteria > Alphaproteobacteria > Bradyrhizobium)
The steps and any description are KEGG's general ones. This genome's genes are matched to them by orthology.

[Reactions]
5,7,8-Trihydroxy-2-(4-hydroxyphenyl)-2,3-dihydro-4H-chromen-4-one <=> (2E,4E)-2,4-Dihydroxy-4-[6-(4-hydroxyphenyl)-2,4-dioxodihydro-2H-pyran-3(4H)-ylidene]but-2-enoate (R13075). Catalysed by naringenin degradation protein FdeH: ACP2YO_14525, ACP2YO_42460.
Daidzin => Daidzein. Daidzin + H2O <=> Daidzein + beta-D-Glucose (R13051, EC 3.2.1.21). Catalysed by beta-glucosidase: ACP2YO_39445.
Genistin => Genistein. Genistin + H2O <=> Genistein + beta-D-Glucose (R13052, EC 3.2.1.21). Catalysed by beta-glucosidase: ACP2YO_39445.
Isoquercitrin => Quercetin. Isoquercitrin + H2O <=> Quercetin + beta-D-Glucose (R13065, EC 3.2.1.21). Catalysed by beta-glucosidase: ACP2YO_39445.
Naringenin 7-O-beta-D-glucoside => Naringenin. Naringenin 7-O-beta-D-glucoside + H2O <=> Naringenin + beta-D-Glucose (R13081, EC 3.2.1.21). Catalysed by beta-glucosidase: ACP2YO_39445.

This pathway is Degradation of flavonoids - Bradyrhizobium genosp. P.
KEGG pathway bgep00946
Class: Metabolism > Biosynthesis of other secondary metabolites
